1805475.3 (emmamglass/ProbioticsAndWomensHealth): Reactions with no subsystem
Organism: Bacillus massilinigeriensis
99 reactions and 209 genes.
The model names genes by KEGG entries, such as htu:Htur_2338. These are probably homologs, not this organism's own genes.

- (R)-3-Hydroxyacyl-CoA <-> trans-2-Enoyl-CoA + H2O in the cytosol. (3R)-3-hydroxyacyl-CoA hydro-lyase (EC 4.2.1.119), encoded by htu:Htur_2338.
- 2 GTP <-> 2 PPi + cdiGMP + 2 H+ in the cytosol. Pled (EC 2.7.7.65), encoded by pcm:AY601_2202 or pcay:FRD00_28285 or dalk:DSCA_32640 or mev:Metev_1159 or psuu:Psuf_074940 or aab:A4R43_11530 or tjr:TherJR_1765 or apai:APAC_1791 or arp:NIES39_C01090 or tid:Thein_1316 or caby:Cabys_1654 or sua:Saut_0637 or dou:BMF77_00521 or paco:AACT_2886 or agc:BSY240_1070 or och:CES85_3907 or gen:GM3709_847 or slac:SKTS_20840 or gen:GM3709_169 or cazo:G3A45_04400 or nam:NAMH_1049 or gtl:EP073_05690 or rbe:RBE_0973 or eaa:I862_02625 or mbu:Mbur_1899 or din:Selin_2550 or din:Selin_0942 or wsu:WS0344 or kur:ASO14_2965 or bon:A361_22425 or cck:Ccar_12450 or din:Selin_1616 or gba:J421_2715 or salq:SYNTR_2283 or kst:KSMBR1_1896 or dwd:DSCW_20990 or mls:MSLAZ_1145 or taf:THA_1450.
- H2O + cdiGMP <-> 5'-Phosphoguanylyl(3'->5')guanosine + H+ in the cytosol. Phosphodiesterase (Misleading) (EC 3.1.4.52), encoded by ecy:ECSE_P3-0059 or salh:HMF8227_02526 or amac:MASE_09290 or amal:I607_15875 or jeu:BJP62_14205 or mad:HP15_p187g91 or slac:SKTS_20540 or scot:HBA18_16695 or vhr:AL538_25845 or saly:E8E00_16100 or sks:FCN78_13890.
- Adenylylselenate + ATP <-> 3'-Phosphoadenylylselenate + ADP + H+ in the cytosol. ATP:adenylylsulfate 3'-phosphotransferase (EC 2.7.1.25), encoded by pmob:HG718_01310 or lgy:T479_18475 or fer:FNB15_04195 or gst:HW35_17440 or cck:Ccar_10415 or rpc:RPC_4017 or gur:Gura_3828.
- N-Acetylmuramoyl-Ala + H2O <-> N-Acetyl-D-muramoate + L-Alanine in the cytosol. N-Acetylmuramoyl-Ala amidohydrolase (EC 3.5.1.28), encoded by bcy:Bcer98_3449 or bse:Bsel_2991 or nmk:CHR53_22170 or bal:BACI_c52250 or bmq:BMQ_3037 or baci:B1NLA3E_09615 or bko:CKF48_13430 or aur:HMPREF9243_1865 or pjd:Pjdr2_1783 or pmw:B2K_07785 or bfm:BP422_27340 or bif:N288_00930 or cbol:CGC65_22710 or gtn:GTNG_1198 or bacq:DOE78_14745 or bcy:Bcer98_3768 or tep:TepRe1_0751 or ocb:CV093_18635 or roc:HF520_02550 or dov:DSCO28_44340 or dku:Desku_1830 or plz:S4054249_04080 or bon:A361_19580 or paek:D3873_02170 or pasa:BAOM_4646 or btf:YBT020_15410 or bmet:BMMGA3_12320 or vac:E4Z98_09110 or pin:Ping_3241 or bao:BAMF_0236.
- 0.5 L-Alanine + 0.25 L-Arginine + 0.5 L-Asparagine + 0.5 L-Aspartate + 0.05 L-Cysteine + 0.25 L-Glutamine + 0.5 L-Glutamate + 0.5 Glycine + 0.05 L-Histidine + 0.5 L-Isoleucine + 0.5 L-Leucine + 0.5 L-Lysine + 0.25 L-Methionine + 0.5 L-Phenylalanine + 0.25 L-Proline + 0.5 L-Serine + 0.5 L-Threonine + 0.05 L-Tryptophan + 0.25 L-Tyrosine + 0.5 L-Valine + H2O + 20 ATP -> Protein biosynthesis + 20 ADP + 20 Phosphate in the cytosol. Protein biosynthesis, no gene assigned.
- 0.4 Protein biosynthesis + 0.15 RNA transcription + 0.05 DNA replication + 0.05 Lipid + 0.2 Cofactor Pool + 20 H2O + 20 ATP -> Biomass + 20 ADP + 20 Phosphate in the cytosol. Biomass Reaction, no gene assigned.
- Citrate <-> Isocitrate in the cytosol. Aconitate Hydratase, Glyoxysome (EC 4.2.1.3), encoded by bmet:BMMGA3_07255.
- Monocarboxylic acid amide + H2O <-> Carboxylic acid + NH3 in the cytosol. Monocarboxylic acid amide amidohydrolase (EC 3.5.1.4), encoded by vei:Veis_0353 or fbt:D770_25305 or lagg:B0E33_10030.
- (2Z,6Z,10Z,14Z,18Z,22Z,26Z,30Z,34E,38E)-3,7,11,15,19,23,27,31,35,39,43-undecamethyltetratetraconta-2,6,10,14,18,22,26,30,34,38,42-undecaen-1-yl phosphate + UDP-glucose <-> alpha-D-Glucopyranosyl-diphospho-ditrans,octacis-undecaprenol + UMP in the cytosol. UDP-glucose:ditrans,octacis-undecaprenyl-phosphate glucose phosphotransferase (EC 2.7.8.31), encoded by blag:BLTE_15470 or hni:W911_04430.
- L-Serine + Selenohomocysteine <-> Selenocystathionine + H2O in the cytosol. L-Serine hydro-lyase (adding homocysteine) (EC 4.2.1.22), encoded by cko:CKO_01706.
- Selenocystathionine + H2O <-> NH3 + 2-Oxobutyrate + Selenocysteine in the cytosol. Selenocystathionine Lysteine-lyase (deaminating) (EC 4.4.1.1), encoded by bmet:BMMGA3_02500.
- 2-Oxobutyrate + 2-Hydroxyethyl-ThPP <-> 2-Aceto-2-hydroxybutanoate + TPP in the cytosol. (S)-2-Aceto-2-hydroxybutanoate pyruvate-lyase (carboxylating) (EC 2.2.1.6), encoded by bmet:BMMGA3_12765 or baci:B1NLA3E_16880.
- Pyruvate + 2-Hydroxyethyl-ThPP <-> (2S)-2-hydroxy-2-methyl-3-oxobutanoate + TPP in the cytosol. (S)-2-Acetolactate pyruvate-lyase (carboxylating) (EC 2.2.1.6), encoded by bmet:BMMGA3_12765 or baci:B1NLA3E_16880.
- Pyruvate + 2-Hydroxyethyl-ThPP <-> TPP + ALCTT in the cytosol. 2-Acetolactate pyruvate-lyase (carboxylating) (EC 2.2.1.6), encoded by bmet:BMMGA3_12765 or baci:B1NLA3E_16880.
- ATP + N-Acetyl-beta-D-glucosamine <-> 2-acetamido-2-deoxy-1-O-phosphonato-alpha-D-glucopyranose + ADP + H+ in the cytosol. ATP:N-acetyl-D-glucosamine 1-phosphotransferase (EC 2.7.1.162), encoded by mesp:C1M53_09995 or top:TOPB45_1404 or sgn:SGRA_0649.
- Methanol + H2O2 -> 2 H2O + Formaldehyde in the cytosol. Methanol Hydrogen Peroxide Oxidoreductase (EC 1.11.1.21, 1.11.1.6, 1.11.1.7), encoded by nmk:CHR53_11155 or rsa:RSal33209_0845.
- CO2 + H+ + Succinyl-CoA + Reducedferredoxin <-> CoA + 2-Oxoglutarate + Oxidizedferredoxin in the cytosol. 2-oxoglutarate synthase (EC 1.2.7.3), encoded by bacq:DOE78_08585 or bon:A361_10110.
- 2 H+ + 2 Reducedferredoxin <-> 2 Oxidizedferredoxin + H2 in the cytosol. (FeFe)-hydrogenase (EC 1.12.7.2, 1.12.99.-), encoded by atm:ANT_22050 or mfo:Metfor_0144 or barc:AOA65_1904.
- 2 Menaquinol + O2 <-> 2 mql7 + 2 H2O in the cytosol. menaquinol:O2 oxidoreductase (H+-transporting) (EC 1.10.3.12), encoded by baci:B1NLA3E_08145 or baci:B1NLA3E_08135 or baci:B1NLA3E_08140 or baci:B1NLA3E_08130.
- Base Q + tRNA guanine <-> tRNA queuine + Guanine in the cytosol. tRNA-guanine:queuine tRNA-ribosyltransferase (EC 2.4.2.29), encoded by psf:PSE_3210 or bacq:DOE78_17835.
- NADP + 6-O-phosphonato-alpha-D-glucopyranose <-> NADPH + H+ + 6-phospho-D-glucono-1-5-lactone in the cytosol. Glucose 6-Phosphate Dehydrogenase (G6P-A) (EC 1.1.1.49), encoded by bacq:DOE78_16685.
- dTDPglucose <-> dTDP-galactose in the cytosol. dTDPglucose 4-epimerase (EC 5.1.3.2), encoded by bif:N288_02135 or dto:TOL2_C21490 or nid:NPIRD3C_0021 or bkw:BkAM31D_22720 or ptl:AOT13_01410 or spsy:AZE41_19145 or bfx:BC359_16855 or hcv:FTV88_1153 or baco:OXB_0094 or bmh:BMWSH_p10054 or rhu:A3Q40_00335.
- 2-Propyn-1-al + H2O + NAD <-> Propynoate + NADH + 2 H+ in the cytosol. 2-Propyn-1-al:NAD+ oxidoreductase (EC 1.2.1.3), encoded by prd:F7984_10235 or nmk:CHR53_13120 or bif:N288_12280.
- H2S2O3 + O-Acetyl-L-serine + trdrd <-> Sulfite + Acetate + H+ + L-Cysteine + trdox in the cytosol. O3-Acetyl-L-serine acetate-lyase (adding hydrogen sulfide) (EC 2.5.1.47, 2.5.1.49), encoded by pfla:Pflav_073950 or bmet:BMMGA3_14380 or bko:CKF48_03020 or bmq:BMQ_0816 or bif:N288_00455 or cbut:ATN24_11125 or toc:Toce_0711.
- 3 H2O + NADP + H2S <-> NADPH + 5 H+ + Sulfite in the cytosol. Hydrogen Sulfide Nadp Oxidoreductase, encoded by ksd:KS2013_1335 or rpc:RPC_0660.
- L-Cysteine + O-Succinyl-L-homoserine -> Succinate + H+ + Cystathionine in the cytosol. O-Succinylhomoserine (Thiol)-Lyase (EC 2.5.1.48), encoded by bon:A361_13075.
- 3 Fumarate + ProtoporphyrinogenIX <-> 3 Succinate + Protoporphyrin in the cytosol. protoporphyrinogen oxidase (anaerobic) (EC 1.3.3.4), no gene assigned.
- cellobiose 6-phoshate + H2O <-> beta-D-Glucose + beta-D-Glucose 6-phosphate in the cytosol. 6-Phospho-Beta-D-Glucosyl-(1->4)-D-Glucose 6-Phosphoglucohydrolase (EC 3.2.1.86), encoded by bacq:DOE78_05985.
- H2O + Fructoselysine 6-phosphate <-> D-Lysine + beta-D-Glucose 6-phosphate in the cytosol. R08125 (EC 3.5.-.-), encoded by eoi:ECO111_4181.
- ATP + D-Fructose <-> ADP + H+ + D-fructose-6-phosphate in the cytosol. Fructokinase (EC 2.7.1.1, 2.7.1.4), encoded by cthm:CFE_0367 or micg:GJV80_01630.
- 5beta-Cholestane-3alpha,7alpha,26-triol + NAD <-> NADH + H+ + 3alpha,7alpha-Dihydroxy-5beta-cholestan-26-al in the cytosol. rxn03282 (EC 1.1.1.1), encoded by pasa:BAOM_1983 or bxe:Bxe_B2518.
- 3alpha,7alpha-Dihydroxy-5beta-cholestan-26-al + H2O + NAD <-> 3alpha,7alpha-Dihydroxy-5beta-cholestanate + NADH + 2 H+ in the cytosol. 3alpha,7alpha-Dihydroxy-5beta-cholestan-26-al:NAD+ oxidoreductase (EC 1.2.1.3), encoded by prd:F7984_10235 or nmk:CHR53_13120 or bif:N288_12280.
- 2-Dehydro-D-galactonate + NADP <-> 2,5-diketo-D-gluconate + NADPH + H+ in the cytosol. 2-dehydro-L-idonate:NADP+ 5-oxidoreductase (EC 1.1.1.274), encoded by samb:SAM23877_6253 or agy:ATC03_16195.
- Starch <-> Dextrin in the cytosol. Alpha-Amylase, Amy3, Putative / 1,4-Alpha-D-Glucan Glucanohydrolase, Putative (EC 3.2.1.1), encoded by clt:CM240_0729 or afl:Aflv_2188.
- [Protein]-L-serine + UDP-N-acetylglucosamine <-> [Protein]-3-O-(N-acetyl-D-glucosaminyl)-L-serine + UDP in the cytosol. UDP-N-acetyl-D-glucosamine:protein-O-beta-N-acetyl-D-glucosaminyl transferase (EC 2.4.1.255), encoded by dfs:HGD76_03640.
- Purine + Ribose 1-phosphate -> Nebularine + Phosphate in the cytosol. Purine-Nucleoside:Phosphate Ribosyltransferase (EC 2.4.2.1), encoded by bon:A361_18630 or bif:N288_17450.
- 2 S + Protein N6-(octanoyl)lysine + S-Adenosyl-L-methionine <-> Protein N6-(lipoyl)lysine + L-Methionine + H+ + 5'-Deoxyadenosine in the cytosol. Protein N6 Octanoyl Lysine Sulfur Sulfurtransferase, encoded by and:GRQ40_15700.
- 14 Farnesylfarnesylgeraniol + 37 1-4-Dihydroxy-2-naphthoate <-> 27 CO2 + 14 PPi + 135 H+ + 47 2dmmq7 in the cytosol. R05617_c, encoded by bmet:BMMGA3_13710.
- H2O + Adenosine 3-5-bisphosphate -> Phosphate + AMP in the cytosol. 3'(2'),5'-BISPHOSPHATE-NUCLEOTIDASE-RXN (EC 3.1.3.7), encoded by capn:CBG49_08815 or mbas:ALGA_2624 or bacq:DOE78_18520 or dat:HRM2_10850.
- H2O + 2 NAD + L-Histidinol <-> 2 NADH + 3 H+ + L-Histidine in the cytosol. Histidinol dehydrogenase (EC 1.1.1.23), encoded by bif:N288_21705.
- Cyanoglycoside + H2O <-> Cyanohydrin + D-Glucose in the cytosol. Cyanoglycoside glucohydrolase (EC 3.2.1.21), encoded by mfol:DXT68_14260 or now:GBF35_11770 or noa:BKM31_32915.
- S-(3-Methylbutanoyl)-dihydrolipoamide + CoA <-> Dihydrolipoamide + Isovaleryl-CoA in the cytosol. Dihydrolipoyllysine-Residue (2-Methylpropanoyl)Transferase, Isovaleryl-Coa Forming (EC 2.3.1.168), encoded by gst:HW35_03880.
- Dihydrolipoamide + NAD <-> Lipoamide + NADH + H+ in the cytosol. Dihydrolipoamide Dehydrogenase (EC 1.8.1.4), encoded by bon:A361_20110 or bgy:BGLY_1671.
- Pyruvate + H+ + Lipoamide -> S-Acetyldihydrolipoamide + CO2 in the cytosol. PYRUVATEDECARB-RXN (EC 1.2.4.1), encoded by bon:A361_08790 or bon:A361_08795 or bcl:ABC2420 or pgq:FK545_11095 or pgq:FK545_11100.
- H+ + 3-Methyl-2-oxobutanoate + Lipoamide -> S-(2-Methylpropionyl)-dihydrolipoamide + CO2 in the cytosol. 3-Methyl-2-Oxobutanoate:Lipoamide Oxidoreductase(Decarboxylating And Acceptor-2-Methylpropanoylating) (EC 1.2.4.4), encoded by sta:STHERM_c19760 or bif:N288_17730 or bmet:BMMGA3_11320.
- 2-Oxo-3-methylvalerate + H+ + Lipoamide <-> S-(2-Methylbutanoyl)-dihydrolipoamide + CO2 in the cytosol. 2-oxoisovalerate dehydrogenase, putative / 3-methyl-2-oxobutanoate dehydrogenase, putative / branched-chain alpha-keto acid dehydrogenase E1 alpha subunit, putative (EC 1.2.4.4), encoded by sta:STHERM_c19760 or bif:N288_17730 or bmet:BMMGA3_11320.
- CoA + S-(2-Methylbutanoyl)-dihydrolipoamide <-> 2-Methylbutyryl-CoA + Dihydrolipoamide in the cytosol. Dihydrolipoyllysine-Residue (2-Methylpropanoyl)Transferase, 2-Methylbutanoyl-Coa Forming (EC 2.3.1.168), encoded by gst:HW35_03880.
- H+ + 5 PRPP + 3 Quinolinate -> 13 CO + 6 PPi + 3 Nicotinate ribonucleotide in the cytosol. Nicotinate Nucleotide Pyrophosphate Phosphoribosyltransferase Carboxylating, encoded by bacq:DOE78_17885.
- Aldoxime <-> R-CN + H2O in the cytosol. Acetaldehyde oxime hydro-lyase (EC 4.99.1.5), encoded by noh:G5V57_16060.
- L-2-Amino-4-(hydroxymethylphosphinyl)butanoate + Acetyl-CoA <-> N-Acetylphinothricin + CoA + H+ in the cytosol. acetyl-CoA:phosphinothricin N-acetyltransferase (EC 2.3.1.183), encoded by mmw:Mmwyl1_0488.
- D-Glc-beta-(1->4)-Glc-alpha-1-diphospho-ditrans,octacis-undecaprenol + GDP-mannose <-> D-Man-alpha-(1->3)-D-Glc-beta-(1->4)-D-Glc-alpha-1-diphospho-ditrans,octacis-undecaprenol + GDP in the cytosol. GDP-mannose:D-Glc-beta-(1->4)-Glc-alpha-1-diphospho-ditrans,octacis-undecaprenol 3-alpha-mannosyltransferase (EC 2.4.1.252), encoded by fes:HER31_17020.
- Vitamin K + NADH + H+ <-> Reduced Vitamin K + NAD in the cytosol. NADH:(quinone-acceptor) oxidoreductase (EC 1.6.5.2), encoded by spsy:AZE41_21320 or aat:D11S_1670.
- tRNA with a 3' cytidine + CTP <-> tRNA with a 3' CC + PPi + H+ in the cytosol. CTP:tRNA cytidylyltransferase (EC 2.7.7.72), encoded by bmet:BMMGA3_10630 or dal:Dalk_1652 or cni:Calni_0967.
- tRNA with a 3' CC + ATP <-> tRNA with a 3' CCA end + PPi + H+ in the cytosol. ATP:tRNA adenylyltransferase (EC 2.7.7.72), encoded by bmet:BMMGA3_10630 or dal:Dalk_1652 or cni:Calni_0967.
- Plastoquinol-9 + 2 Oxidized plastocyanin <-> Plastoquinone A + 2 Reduced plastocyanin + 2 H+ in the cytosol. Plastoquinol:oxidized-plastocyanin oxidoreductase (EC 1.10.9.1), encoded by gem:GM21_3173.
- Plastoquinol-1 + 2 Oxidized plastocyanin <-> Plastoquinone-1 + 2 H+ + 2 Reduced plastocyanin in the cytosol. Plastoquinol:oxidized-plastocyanin oxidoreductase (EC 1.10.9.1), encoded by gem:GM21_3173.
- Diphthine + ATP + NH3 <-> Diphthamide + ADP + Phosphate + H+ in the cytosol. Diphthine:ammonia ligase (ADP-forming) (EC 6.3.1.14, 6.3.2.22), encoded by bsj:UP17_20870.
- 2-Inosose -> D-2,3-Diketo 4-deoxy-epi-inositol + H2O in the cytosol. R05659, encoded by caa:Caka_0962.
- Acyl-[acyl-carrier protein] + NADP <-> trans-2,3-Dehydroacyl-[acyl-carrier protein] + NADPH + H+ in the cytosol. 1.3.1.10-RXN (EC 1.3.1.104, 1.3.1.39), encoded by bon:A361_06105 or bif:N288_07750.
- N-Acyl-L-homoserine lactone + H2O <-> N-Acyl-L-homoserine + H+ in the cytosol. N-acyl-L-homoserine-lactone lactonohydrolase (EC 3.1.1.81), encoded by ppeo:ABE82_14430.
- O2 + L-Malate -> H2O2 + Oxaloacetate in the cytosol. Malate Oxidase (EC 1.1.3.3), encoded by bmet:BMMGA3_01925.
- tRNA uridine + C15812 + ATP <-> tRNA containing s2U + C15811 + PPi + AMP in the cytosol. [enzyme]-S-sulfanylcysteine:tRNA-uridine sulfurtransferase(ATP-hydrolysing) (EC 2.8.1.4), encoded by bacq:DOE78_17730.
- NADPH + 5 H+ + Geranylgeranyl diphosphate <-> NADP + Phytyl diphosphate in the cytosol. Geranylgeranyl Reductase, encoded by cpb:Cphamn1_0023.
- H2O + 1,3-Bisphospho-D-glycerate -> Phosphate + H+ + 3-Phosphoglycerate in the cytosol. Acylphosphatase (EC 3.6.1.7), encoded by bacq:DOE78_03355 or fsi:Flexsi_0033.
- Dehydroferreirin + NADPH + 2 H+ <-> Ferreirin + NADP in the cytosol. ferreirin:NADP+ oxidoreductase (EC 1.3.1.45), encoded by noi:FCL41_01510.
- H2O + ATP + Selenomethionine <-> Se-Adenosylselenomethionine + Phosphate + PPi + H+ in the cytosol. Atp:L-Selenomethione S-Adenosyltransferase (EC 2.5.1.6), encoded by bmet:BMMGA3_13565.
- NAD + 4-(Phosphonooxy)-threonine -> NADH + CO2 + 3-Amino-2-oxopropyl phosphate in the cytosol. 4-(phosphonooxy)threonine:NAD oxidoreductase (EC 1.1.1.262), encoded by rhj:HZY79_12550.
- CDP-1,2-dihexadecanoylglycerol + H2O <-> 1,2-dihexadecanoyl-sn-glycerol 3-phosphate + CMP + H+ in the cytosol. CDP-Diacylglycerol pyrophostatase (n-C16:0) (EC 3.6.1.26), no gene assigned.
- 1,2-Diacyl-sn-glycerol dihexadecanoyl + ATP <-> ADP + 1,2-dihexadecanoyl-sn-glycerol 3-phosphate in the cytosol. diacylglycerol kinase (n-C16:0) (EC 2.7.1.107), no gene assigned.
- H2O + 1,2-dihexadecanoyl-sn-glycerol 3-phosphate <-> H+ + Palmitate + 1-hexadecanoyl-sn-glycerol 3-phosphate in the cytosol. Phospholipase A2 (phosphatidate, n-C16:0) (periplasm) (EC 3.1.1.4), no gene assigned.
- 1-hexadecanoyl-sn-glycerol 3-phosphate + H2O <-> 2 H+ + Glycerol-3-phosphate + Palmitate in the cytosol. Lysophospholipase L1 (2-acylglycerophosphotidate, n-C16:0) (periplasm) (EC 3.1.1.5), no gene assigned.
- 1-octadecanoyl-sn-glycerol 3-phosphate + H2O <-> ocdca + H+ + Glycerol-3-phosphate in the cytosol. Lysophospholipase L1 (2-acylglycerophosphotidate, n-C18:0) (periplasm) (EC 3.1.1.5), no gene assigned.
- Glycerol-3-phosphate + CDP-1,2-dihexadecanoylglycerol <-> CMP + Phosphatidylglycerophosphate dihexadecanoyl in the cytosol. Phosphatidylglycerol synthase (n-C16:0) (EC 2.7.8.5), no gene assigned.
- 0.005 Phosphatidylglycerophosphate ditetradecanoyl + 0.005 Phosphatidylglycerophosphate dihexadecanoyl + 0.005 Phosphatidylglycerol dioctadecanoyl + 0.005 Diglucosyl-1,2 dipalmitoylglycerol + 0.005 Monoglucosyl-1,2 dipalmitoylglycerol + 0.005 Diglucosyl-1,2 dimyristoylglycerol + 0.005 Monoglucosyl-1,2 dimyristoylglycerol -> Lipid in the cytosol. Lipid composition, no gene assigned.
- CDP-1,2-ditetradecanoylglycerol + Glycerol-3-phosphate <-> CMP + Phosphatidylglycerophosphate ditetradecanoyl in the cytosol. Phosphatidylglycerol synthase (n-C14:0) (EC 2.7.8.5), no gene assigned.
- Glycerol-3-phosphate + Myristoyl-ACP <-> 1-tetradecanoyl-sn-glycerol 3-phosphate + ACP in the cytosol. glycerol-3-phosphate acyltransferase (C14:0) (EC 2.3.1.15), no gene assigned.
- 1-tetradecanoyl-sn-glycerol 3-phosphate + H+ + Myristoyl-ACP <-> 1,2-ditetradecanoyl-sn-glycerol 3-phosphate + ACP in the cytosol. 1-tetradecanoyl-sn-glycerol 3-phosphate O-acyltransferase (n-C14:0) (EC 2.3.1.51), no gene assigned.
- CDP-1,2-ditetradecanoylglycerol + H2O <-> CMP + H+ + 1,2-ditetradecanoyl-sn-glycerol 3-phosphate in the cytosol. CDP-Diacylglycerol pyrophostatase (n-C14:0) (EC 3.6.1.26), no gene assigned.
- ATP + 1,2-Diacyl-sn-glycerol ditetradecanoyl <-> ADP + 1,2-ditetradecanoyl-sn-glycerol 3-phosphate in the cytosol. diacylglycerol kinase (n-C14:0) (EC 2.7.1.107), no gene assigned.
- H2O + 1,2-dioctadecanoyl-sn-glycerol 3-phosphate <-> 2 H+ + ocdca + 1-octadecanoyl-sn-glycerol 3-phosphate in the cytosol. Phospholipase A2 (phosphatidate, n-C18:0) (periplasm) (EC 3.1.1.4), no gene assigned.
- L-Glutamine + Chorismate -> Pyruvate + L-Glutamate + H+ + ABEE in the cytosol. para-aminobenzoate synthetase component II, no gene assigned.
- 8 ATP + 8 NADPH + 8 L-Glutamate -> 8 NADP + 8 PPi + 8 AMP + 8 L-Glutamate1-semialdehyde in the cytosol. Glutamyl-tRNA Reductase (EC 1.2.1.70, 6.1.1.17), no gene assigned.
- 0.005 Na+ + 0.005 Ca2+ + 0.005 K+ + 0.005 BIOT + 0.005 PAN + 0.005 Pyridoxol + 0.005 Folate + 0.005 Nicotinamide + 0.005 ABEE + 0.005 Riboflavin + 0.005 Thiamin + 0.005 Co2+ + 0.005 Mn2+ + 0.005 Mg + 0.005 Fe2+ + 0.005 Cl- + 0.005 Acetyl-CoA + 0.0005 CoA + 0.0005 FAD + 0.005 NAD + 0.005 NADH + 0.005 NADP + 0.005 NADPH + 0.005 ATP + 0.005 ADP + 0.5 Phosphate + 0.005 PPi + 0.005 GTP + 0.005 GDP -> Cofactor Pool in the cytosol. Cofactor Pool, no gene assigned.
- dATP + 0.5 dCTP + TTP + 0.5 dGTP + 4 ATP + H2O -> DNA replication + 4 ADP + 4 Phosphate + PPi in the cytosol. DNA replication, no gene assigned.
- UDP-glucose + 1,2-Diacyl-sn-glycerol dihexadecanoyl <-> UDP + Monoglucosyl-1,2 dipalmitoylglycerol in the cytosol. palmitoyl-UDP-glucosyltransferase (monoglucosyl), no gene assigned.
- UDP-glucose + Monoglucosyl-1,2 dipalmitoylglycerol <-> UDP + Diglucosyl-1,2 dipalmitoylglycerol in the cytosol. palmitoyl-UDP-glucosyltransferase (diglucosyl), no gene assigned.
- 1,2-Diacyl-sn-glycerol ditetradecanoyl + UDP-glucose <-> UDP + Monoglucosyl-1,2 dimyristoylglycerol in the cytosol. myristoyl-UDP-glucosyltransferase (monoglucosyl), no gene assigned.
- Monoglucosyl-1,2 dimyristoylglycerol + UDP-glucose <-> Diglucosyl-1,2 dimyristoylglycerol + UDP in the cytosol. myristoyl-UDP-glucosyltransferase (diglucosyl), no gene assigned.
- H2O [extracellular] + ATP [cytosol] + 2 K+ [extracellular] + 3 Na+ [extracellular] <-> ADP [cytosol] + Phosphate [cytosol] + H+ [cytosol] + 2 K+ [cytosol] + 3 Na+ [cytosol]. Sodium Pump (EC 3.6.3.9, 7.2.2.l), no gene assigned.
- 0.5 CTP + 0.5 UTP + 2 ATP + 0.5 GTP + H2O -> RNA transcription + 2 ADP + 2 Phosphate + PPi in the cytosol. RNA transcription, no gene assigned.
- 2 Cytochrome c3+ + H2O + Nitrite <-> 2 Cytochrome c2+ + Nitrate + 3 H+ in the cytosol. Nitrite:(acceptor) oxidoreductase (EC 1.7.99.4), encoded by nmk:CHR53_17895 or sec:SCH_1578 or nmk:CHR53_17890 or nmk:CHR53_17880.
- O2 + 4 H+ + 4 Cytochrome c2+ <-> 2 H2O + 4 Cytochrome c3+ in the cytosol. Cytochrome C Oxidase (EC 1.7.2.1, 1.9.3.1), encoded by bif:N288_08955 or bif:N288_08965 or bacq:DOE78_15795 or hhy:Halhy_4875 or bon:A361_19105 or bif:N288_08960.
- ATP + H2CO3 + Holo-[carboxylase] <-> Carboxybiotin-carboxyl-carrier protein + ADP + Phosphate + H+ in the cytosol. biotin carboxylase (EC 6.3.4.14), encoded by bmet:BMMGA3_11425 or bag:Bcoa_1871.
- Acetyl-CoA + Carboxybiotin-carboxyl-carrier protein <-> Malonyl-CoA + Holo-[carboxylase] in the cytosol. Acetyl-Coa Carboxylase (Biotin-Dependent) (EC 6.4.1.2), encoded by bif:N288_19645 or bon:A361_22225.
- 14 NADPH + Acetyl-CoA + 20 H+ + 7 Malonyl-CoA -> 6 H2O + 14 NADP + 8 CoA + 7 CO2 + Palmitate in the cytosol. B-Ketoacyl Synthetase (Palmitate, N-C16:0), no gene assigned.
- 16 NADPH + Acetyl-CoA + 23 H+ + 8 Malonyl-CoA -> 7 H2O + 16 NADP + 9 CoA + 8 CO2 + ocdca in the cytosol. B-Ketoacyl Synthetase (Octadecanoate), no gene assigned.
- cardiolipin tetraoctadecanoyl + H2O <-> 1,2-dioctadecanoyl-sn-glycerol 3-phosphate + Phosphatidylglycerol dioctadecanoyl in the cytosol. cardiolipin hydrolase (periplasm, n-C18:0), no gene assigned.
- 2 Phosphatidylglycerol dioctadecanoyl <-> Glycerol + cardiolipin tetraoctadecanoyl in the cytosol. cardiolipin synthase (periplasmic, n-C18:0), no gene assigned.